L-leucine degradation in Bactrocera dorsalis

Class: Amino-acid degradation. Proteins placed by automatic annotation (unreviewed entries).

Sub-pathway: (S)-3-hydroxy-3-methylglutaryl-CoA from 3-isovaleryl-CoA
Step 1 of 3: isovaleryl-CoA dehydrogenase (EC 1.3.8.4); short-chain acyl-CoA dehydrogenase (EC 1.3.8.1). Genes: LOC105224890 (A0A6I9UZL4)
  3-methylbutanoyl-CoA + oxidized [electron-transfer flavoprotein] + H(+) = 3-methylbut-2-enoyl-CoA + reduced [electron-transfer flavoprotein] [RHEA:12276]
  butanoyl-CoA + oxidized [electron-transfer flavoprotein] + H(+) = (2E)-butenoyl-CoA + reduced [electron-transfer flavoprotein] [RHEA:24004]
  hexanoyl-CoA + oxidized [electron-transfer flavoprotein] + H(+) = (2E)-hexenoyl-CoA + reduced [electron-transfer flavoprotein] [RHEA:43464]
  pentanoyl-CoA + oxidized [electron-transfer flavoprotein] + H(+) = (2E)-pentenoyl-CoA + reduced [electron-transfer flavoprotein] [RHEA:43456]
Step 2 of 3: methylcrotonoyl-CoA carboxylase (EC 6.4.1.4). Genes: LOC105229963 (A0A6I9VX06)
  3-methylbut-2-enoyl-CoA + hydrogencarbonate + ATP = 3-methyl-(2E)-glutaconyl-CoA + ADP + phosphate + H(+) [RHEA:13589]
